EMBL GEMs Mycobacterium insubricum DSM 45130: Pyruvate metabolism
Organism: Mycobacterium insubricum DSM 45130
13 reactions and 18 genes.
The model file names no subsystems; reactions are grouped by the subsystem or pathway that their identifiers have in BiGG, VMH, KEGG or MetaCyc, so a group may be only a fragment of its pathway.

1. Acetate kinase (ACKr), EC 2.7.2.15
   Acetate + ATP <-> Acetyl phosphate + ADP  (cytosol)
   Genes: WP_083029325.1 or WP_083030055.1

2. Phosphotransacetylase (PTAr), EC 2.3.1.8
   Acetyl-CoA + Phosphate <-> Acetyl phosphate + CoA  (cytosol)
   Genes: WP_083030056.1

3. Acetyl-CoA synthetase (ACS), EC 6.2.1.1
   Acetate + ATP + CoA -> Acetyl-CoA + AMP + Diphosphate  (cytosol)
   Genes: WP_083029290.1 or WP_083032764.1

4. Acetaldehyde dehydrogenase (acetylating) (ACALD), EC 1.2.1.10
   Acetaldehyde + CoA + NAD+ <-> Acetyl-CoA + H+ + NADH  (cytosol)
   Genes: WP_083030910.1

5. Aldose reductase (acetol) (ALR3)
   Acetol + H+ + NADPH -> (S)-Propane-1,2-diol + NADP+  (cytosol)

6. (S)-Malate:(acceptor) oxidoreductase (DMALRED), EC 1.1.5.4
   FAD + L-Malate -> FADH2 + Oxaloacetate  (cytosol)
   Genes: WP_083030825.1

7. Oxaloacetate decarboxylase (OAADC), EC 4.1.1.3
   H+ + Oxaloacetate -> CO2 + Pyruvate  (cytosol)
   Genes: WP_083030774.1

8. Pyruvate flavodoxin oxidoreductase (PFOR), EC 1.2.7.-, 1.2.7.1
   CoA + H+ + Pyruvate + Flavodoxin (oxidized) - obsolete -> Acetyl-CoA + CO2 + Flavodoxin (reduced) - obsolete  (cytosol)
   Genes: WP_083031150.1 and WP_083032837.1

9. Pyruvate decarboxylase (PYRDC), EC 4.1.1.1
   H+ + Pyruvate -> Acetaldehyde + CO2  (cytosol)
   Genes: WP_043985048.1

10. Alcohol dehydrogenase  reverse rxn  acetaldehyde   ethanol (ALCD2ir), EC 1.1.1.71
   Acetaldehyde + H+ + NADH -> Ethanol + NAD+  (cytosol)
   Genes: WP_083028967.1

11. Alcohol dehydrogenase (ethanol) (ALCD2x), EC 1.1.1.71
   Ethanol + NAD+ <-> Acetaldehyde + H+ + NADH  (cytosol)
   Genes: WP_083028967.1 or WP_083029628.1 or WP_083030882.1 or WP_083032819.1 or WP_083033935.1

12. D-Lactaldehyde NAD+ oxidoreductase (glutathione-formylating) (LALDO)
   Reduced glutathione + D-Lactaldehyde + NAD+ <-> H+ + (R)-S-Lactoylglutathione + NADH  (cytosol)
   Genes: WP_083029628.1 or WP_083032496.1

13. L LACD (L_LACD)
   L-Lactate + 2 Ferricytochrome c -> Pyruvate + 2 Ferrocytochrome c C42H53FeN8O6S2  (cytosol)
   Genes: WP_083031341.1